Organism: Streptomyces broussonetiae. Proteins placed by automatic annotation (unreviewed entries).

Member: glutamate--cysteine ligase (EC 6.3.2.2). Genes: egtA (GQF42_38870, A0A6I6NC96)
  L-cysteine + L-glutamate + ATP = gamma-L-glutamyl-L-cysteine + ADP + phosphate + H(+) [RHEA:13285]
Member: L-histidine N(alpha)-methyltransferase (EC 2.1.1.44). Genes: egtD (GQF42_38855, A0A6I6NJR9)
  L-histidine + 3 S-adenosyl-L-methionine = hercynine + 3 S-adenosyl-L-homocysteine + 3 H(+) [RHEA:38471]
Member: gamma-glutamyl hercynylcysteine S-oxide synthase (EC 1.14.99.50). Genes: egtB (GQF42_38865, A0A6I6N5N2)
  gamma-L-glutamyl-L-cysteine + hercynine + O2 = gamma-L-glutamyl-hercynylcysteine S-oxide + H2O [RHEA:42672]
Member: gamma-glutamyl hercynylcysteine S-oxide hydrolase (EC 3.5.1.118). Genes: egtC (GQF42_38860, A0A6I6NKM7)
  gamma-L-glutamyl-hercynylcysteine S-oxide + H2O = S-(hercyn-2-yl)-L-cysteine S-oxide + L-glutamate [RHEA:42684]

Pathway: ergothioneine biosynthesis (amino-acid biosynthesis) in Streptomyces broussonetiae.
